Organism: Anoxybacillus tengchongensis. Proteins placed by automatic annotation (unreviewed entries).

Member: glycerol-3-phosphate dehydrogenase [NAD(P)(+)] (EC 1.1.1.94); glycerol-3-phosphate dehydrogenase (NAD(+)) (EC 1.1.1.8). Genes: gpsA (HNQ82_000339, A0A7W9YNZ4)
  sn-glycerol 3-phosphate + NAD(+) = dihydroxyacetone phosphate + NADH + H(+) [RHEA:11092]
  sn-glycerol 3-phosphate + NADP(+) = dihydroxyacetone phosphate + NADPH + H(+) [RHEA:11096]
Member: heptaprenylglyceryl phosphate synthase (EC 2.5.1.n9). Genes: pcrB (HNQ82_001792, A0A7X0DAK8)
  sn-glycerol 1-phosphate + all-trans-heptaprenyl diphosphate = 3-heptaprenyl-sn-glycero-1-phosphate + diphosphate [RHEA:33495]

Pathway: glycerophospholipid metabolism (membrane lipid metabolism) in Anoxybacillus tengchongensis.
